# Nutrient uptake > transition metal homeostasis > transport > manganese cation transporter (Mn-CDF)

Organism: Beta vulgaris subsp. vulgaris
Source: MapMan bin assignment (MapMan store resource 534)

Genes assigned to this bin (4):
- bv1_021200_scux
- bv2_037080_ecai
- bv3_069040_ryth
- bv4_071530_yiwe

Identifier: 25.4.4.4
Parent bin: Nutrient uptake > transition metal homeostasis > transport
